# Glyoxylate and dicarboxylate metabolism - Mucispirillum schaedleri
KEGG pathway msch00630
Organism: Mucispirillum schaedleri (Prokaryotes > Bacteria > Deferribacterota > Mucispirillum)
Projected from a reference pathway through KEGG orthologs, so not all of it need apply to this organism.
Class: Metabolism > Carbohydrate metabolism

Glyoxylate cycle (module M00012, partly present):
1. Acetyl-CoA + Oxaloacetate <=> Citrate. Citrate + CoA <=> Acetyl-CoA + H2O + Oxaloacetate (R00351, EC 2.3.3.1, 2.3.3.5). Catalysed by citrate synthase: citZ (N508_000394).
2. Citrate <=> cis-Aconitate. Citrate <=> cis-Aconitate + H2O (R01325, EC 4.2.1.3). Catalysed by aconitate hydratase: acnD (N508_000392).
3. cis-Aconitate <=> Isocitrate. Isocitrate <=> cis-Aconitate + H2O (R01900, EC 4.2.1.3). Catalysed by aconitate hydratase: acnD.
4. Isocitrate => Glyoxylate. Reaction R00479. No gene is listed for this step.
5. Acetyl-CoA + Glyoxylate => (S)-Malate. Reaction R00472 or R00473 then R10612. No gene is listed for this step.
6. (S)-Malate <=> Oxaloacetate. (S)-Malate + NAD+ <=> Oxaloacetate + NADH + H+ (R00342, EC 1.1.1.37). Catalysed by malate dehydrogenase: mdh (N508_001524).

Propanoyl-CoA metabolism, propanoyl-CoA => succinyl-CoA (module M00741, partly present):
1. Propanoyl-CoA => (S)-Methylmalonyl-CoA. ATP + Propanoyl-CoA + HCO3- <=> ADP + Orthophosphate + (S)-Methylmalonyl-CoA (R01859, EC 6.4.1.3). Catalysed by propionyl-CoA carboxylase beta subunit: pccB (N508_000010).
2. (S)-Methylmalonyl-CoA => (R)-Methylmalonyl-CoA. (R)-Methylmalonyl-CoA <=> (S)-Methylmalonyl-CoA (R02765, EC 5.1.99.1). Catalysed by methylmalonyl-CoA/ethylmalonyl-CoA epimerase: epi (N508_001752).
3. (R)-Methylmalonyl-CoA <=> Succinyl-CoA (R00833, EC 5.4.99.2). Catalysed by methylmalonyl-CoA mutase, N-terminal domain: bhbA (N508_000751); methylmalonyl-CoA mutase, C-terminal domain: scpA_2 (N508_001382).

Further reactions:
* Acetyl-CoA => Acetoacetyl-CoA. 2 Acetyl-CoA <=> CoA + Acetoacetyl-CoA (R00238, EC 2.3.1.9). Catalysed by acetyl-CoA C-acetyltransferase: thlA (N508_001132).
* (2S)-Ethylmalonyl-CoA <=> (2R)-Ethylmalonyl-CoA (R09979, EC 5.1.99.1). Catalysed by methylmalonyl-CoA/ethylmalonyl-CoA epimerase: epi.
* 2-Phosphoglycolate => Glycolate. 2-Phosphoglycolate + H2O <=> Glycolate + Orthophosphate (R01334, EC 3.1.3.18). Catalysed by phosphoglycolate phosphatase: gph_1 (N508_000284).
* Hydrogen peroxide => Oxygen. 2 Hydrogen peroxide <=> Oxygen + 2 H2O (R00009, EC 1.11.1.6). Catalysed by catalase: katA (N508_001485).
* Glycine => L-Serine. 5,10-Methylenetetrahydrofolate + Glycine + H2O <=> Tetrahydrofolate + L-Serine (R00945, EC 2.1.2.1). Catalysed by glycine hydroxymethyltransferase: glyA (N508_000106).
* Hydroxypyruvate => D-Glycerate. D-Glycerate + NAD+ <=> Hydroxypyruvate + NADH + H+ (R01388, EC 1.1.1.26). Catalysed by glyoxylate reductase: ghrB (N508_000635).
* Glycine => Ammonia. Glycine + Tetrahydrofolate + NAD+ <=> 5,10-Methylenetetrahydrofolate + Ammonia + CO2 + NADH + H+ (R01221, EC 1.4.1.27). Catalysed by dihydrolipoyl dehydrogenase: pdhD (N508_000159).
* Formate <=> CO2. Formate + NAD+ <=> H+ + CO2 + NADH (R00519, EC 1.17.1.9). Catalysed by formate dehydrogenase major subunit: fdnG-3 (N508_001730); formate dehydrogenase iron-sulfur subunit: fdnH_1 (N508_000476); formate dehydrogenase subunit gamma: N508_000477, fdnI (N508_001734).
* Glycolate <=> Glyoxylate. Glycolate + NAD+ <=> Glyoxylate + NADH + H+ (R00717, EC 1.1.1.26). Catalysed by glyoxylate reductase: ghrB.
* L-Glutamate => L-Glutamine. ATP + L-Glutamate + Ammonia <=> ADP + Orthophosphate + L-Glutamine (R00253, EC 6.3.1.2). Catalysed by glutamine synthetase: glnA (N508_000133).
* Acetate => Acetyl-CoA. ATP + Acetate + CoA <=> AMP + Diphosphate + Acetyl-CoA (R00235, EC 6.2.1.1). Catalysed by acetyl-CoA synthetase: acsA (N508_001710).

Compounds on the reference map, across all species:
Oxygen; CO2; Ammonia; Pyruvate; Acetyl-CoA; L-Glutamate; 2-Oxoglutarate; Hydrogen peroxide; Acetate; Oxaloacetate; Glycine; Succinate; Glyoxylate; Formate; L-Glutamine; L-Serine; Succinyl-CoA; Propanoyl-CoA; Glycerone phosphate; Butanoyl-CoA; (S)-Malate; Citrate; Glycolate; Hydroxypyruvate; 3-Phospho-D-glycerate; Oxalate; D-Glycerate; Glycolaldehyde; Isocitrate; Oxalyl-CoA; Acetoacetyl-CoA; cis-Aconitate; meso-Tartaric acid; 2-Phospho-D-glycerate; (S)-Methylmalonyl-CoA; Formyl-CoA; Crotonoyl-CoA; Pentanoyl-CoA; (R,R)-Tartaric acid; Dihydroxyfumarate; 2-Phosphoglycolate; 4-Hydroxy-2-oxoglutarate; 2-Hydroxy-3-oxopropanoate; D-Ribulose 1,5-bisphosphate; (R)-Methylmalonyl-CoA; Ethylene glycol; Mesaconate; 3-Ethylmalate; 3-Oxalomalate; 3-Propylmalate; Formyl phosphate; 2-Hydroxy-3-oxoadipate; 2-Hydroxy-3-oxosuccinate; trans-2,3-Epoxysuccinate; (R)-3-Hydroxybutanoyl-CoA; L-threo-3-Methylaspartate; L-Malyl-CoA; L-erythro-3-Methylmalyl-CoA; 2-Methylfumaryl-CoA; N-Formylderivatives; (2S)-Ethylmalonyl-CoA; (2S)-Methylsuccinyl-CoA; (2R)-Ethylmalonyl-CoA; D-Ribulose 1-phosphate

Related pathways:
* Glycolysis / Gluconeogenesis; Citrate cycle (TCA cycle); Pentose phosphate pathway; Ascorbate and aldarate metabolism; Fatty acid degradation; Purine metabolism; Alanine, aspartate and glutamate metabolism; Glycine, serine and threonine metabolism; Pyruvate metabolism; Carbon fixation by Calvin cycle; Vitamin B6 metabolism; Nitrogen metabolism
